Fructose and mannose metabolism - Nyctereutes procyonoides (raccoon dog)
KEGG pathway npo00051
Organism: Nyctereutes procyonoides (raccoon dog) (Eukaryotes > Animals > Mammals > Carnivora)
Projected from a reference pathway through KEGG orthologs, so not all of it need apply to this organism.
Class: Metabolism > Carbohydrate metabolism

## GDP-Man biosynthesis, Man => GDP-Man (module M01015, complete in this genome)
1) D-Mannose => D-Mannose 6-phosphate. ATP + D-Mannose <=> ADP + D-Mannose 6-phosphate (R01326, EC 2.7.1.1). Catalysed by hexokinase: HK2 (129501364), HK3 (129509465), HK1 (129509549), HKDC1 (129509769), 129518136.
2) D-Mannose 6-phosphate <=> D-Mannose 1-phosphate (R01818, EC 5.4.2.8). Catalysed by phosphomannomutase: PMM1 (129511599), PMM2 (129519497).
3) D-Mannose 1-phosphate => GDP-mannose. GTP + D-Mannose 1-phosphate <=> Diphosphate + GDP-mannose (R00885, EC 2.7.7.13). Catalysed by mannose-1-phosphate guanylyltransferase: GMPPB (129521853), GMPPA (129523002).

## GDP-L-Fuc biosynthesis, GDP-Man => GDP-L-Fuc (module M01016, complete in this genome)
1) GDP-mannose => GDP-4-dehydro-6-deoxy-D-mannose. GDP-mannose <=> GDP-4-dehydro-6-deoxy-D-mannose + H2O (R00888, EC 4.2.1.47). Catalysed by GDPmannose 4,6-dehydratase: GMDS (129507503).
2) GDP-4-dehydro-6-deoxy-D-mannose => GDP-L-fucose. GDP-L-fucose + NADP+ <=> GDP-4-dehydro-6-deoxy-D-mannose + NADPH + H+ (R05692, EC 1.1.1.271). Catalysed by GDP-L-fucose synthase: GFUS (129502485).

## Further reactions
  D-Fructose 6-phosphate <=> D-Mannose 6-phosphate. D-Mannose 6-phosphate <=> D-Fructose 6-phosphate (R00772, EC 5.3.1.8). Catalysed by mannose-6-phosphate isomerase: MPI (129506288).
  D-Fructose => D-Fructose 6-phosphate. ATP + D-Fructose <=> ADP + D-Fructose 6-phosphate (R00760, EC 2.7.1.1). Catalysed by hexokinase: HK2, HK3, HK1, HKDC1, 129518136.
  D-Fructose 6-phosphate => D-Fructose 1,6-bisphosphate. ATP + D-Fructose 6-phosphate <=> ADP + D-Fructose 1,6-bisphosphate (R00756, EC 2.7.1.11). Catalysed by 6-phosphofructokinase 1: 129498336, PFKL (129502146), PFKM (129505662), PFKP (129513628).
  D-Fructose 1,6-bisphosphate => D-Fructose 6-phosphate. D-Fructose 1,6-bisphosphate + H2O <=> D-Fructose 6-phosphate + Orthophosphate (R00762, EC 3.1.3.11). Catalysed by fructose-1,6-bisphosphatase I: FBP2 (129499641), FBP1 (129500632).
  D-Fructose 1,6-bisphosphate <=> D-Glyceraldehyde 3-phosphate. D-Fructose 1,6-bisphosphate <=> Glycerone phosphate + D-Glyceraldehyde 3-phosphate (R01068, EC 4.1.2.13). Catalysed by fructose-bisphosphate aldolase, class I: ALDOB (129494494), ALDOC (129514613), ALDOA (129520206), 129521672.
  D-Glyceraldehyde 3-phosphate <=> Glycerone phosphate (R01015, EC 5.3.1.1). Catalysed by triosephosphate isomerase (TIM): TPI1 (129503498).
  beta-D-Fructose 2,6-bisphosphate => D-Fructose 6-phosphate. beta-D-Fructose 2,6-bisphosphate + H2O <=> D-Fructose 6-phosphate + Orthophosphate (R00763, EC 3.1.3.46). Catalysed by 6-phosphofructo-2-kinase / fructose-2,6-biphosphatase 3: PFKFB3 (129513479); fructose-2,6-bisphosphatase: TIGAR (129503492); 6-phosphofructo-2-kinase / fructose-2,6-biphosphatase 1: PFKFB1 (129517818); 6-phosphofructo-2-kinase / fructose-2,6-biphosphatase 2: PFKFB2 (129505989); 6-phosphofructo-2-kinase / fructose-2,6-biphosphatase 4: PFKFB4 (129521787).
  D-Fructose => D-Fructose 1-phosphate. ATP + D-Fructose <=> ADP + D-Fructose 1-phosphate (R00866, EC 2.7.1.3). Catalysed by ketohexokinase: KHK (129510815).
  D-Fructose 1-phosphate <=> Glycerone phosphate + D-Glyceraldehyde (R02568, EC 4.1.2.13). Catalysed by fructose-bisphosphate aldolase, class I: ALDOB, ALDOC, ALDOA, 129521672.
  D-Glyceraldehyde => D-Glyceraldehyde 3-phosphate. ATP + D-Glyceraldehyde <=> ADP + D-Glyceraldehyde 3-phosphate (R01059, EC 2.7.1.28). Catalysed by triose/dihydroxyacetone kinase / FAD-AMP lyase (cyclizing): TKFC (129501549).
  beta-D-Fructose 2,6-bisphosphate => beta-D-Fructose 6-phosphate. beta-D-Fructose 2,6-bisphosphate + H2O <=> beta-D-Fructose 6-phosphate + Orthophosphate (R02731, EC 3.1.3.46). Catalysed by 6-phosphofructo-2-kinase / fructose-2,6-biphosphatase 3: PFKFB3; fructose-2,6-bisphosphatase: TIGAR.
  D-Sorbitol <=> D-Fructose. D-Sorbitol + NAD+ <=> D-Fructose + NADH + H+ (R00875, EC 1.1.1.14). Catalysed by L-iditol 2-dehydrogenase: SORD (129504198).
  D-Sorbitol <=> alpha-D-Glucose. D-Sorbitol + NADP+ <=> alpha-D-Glucose + NADPH + H+ (R01787, EC 1.1.1.21). Catalysed by aldehyde reductase: AKR1B1 (129498074), 129510552.
  L-Fucose => L-Fucose 1-phosphate. ATP + L-Fucose <=> ADP + L-Fucose 1-phosphate (R03161, EC 2.7.1.52). Catalysed by fucokinase: FCSK (129496825).
  L-Fucose 1-phosphate <=> GDP-L-fucose. GTP + L-Fucose 1-phosphate <=> Diphosphate + GDP-L-fucose (R01951, EC 2.7.7.30). Catalysed by fucose-1-phosphate guanylyltransferase: FPGT (129520167).
  L-Fucose => L-Fucono-1,5-lactone. L-Fucose + NAD+ <=> L-Fucono-1,5-lactone + NADH + H+ (R08926, EC 1.1.1.122). Catalysed by D-threo-aldose 1-dehydrogenase: HSD17B14 (129500838).
  L-Fuconate => 2-Dehydro-3-deoxy-L-fuconate. L-Fuconate <=> 2-Dehydro-3-deoxy-L-fuconate + H2O (R03688, EC 4.2.1.68). Catalysed by L-fuconate dehydratase: ENOSF1 (129508792).

## Modules complete in this genome
  GDP-L-Fuc biosynthesis, GDP-Man => GDP-L-Fuc (M01016)
  GDP-Man biosynthesis, Man => GDP-Man (M01015)
  GDP-Man biosynthesis, Fru-6P => GDP-Man (M01000)
